# Monobactam biosynthesis - Triticum dicoccoides (wild emmer wheat)
KEGG pathway tdc00261
Organism: Triticum dicoccoides (wild emmer wheat) (Eukaryotes > Plants > Monocots > Grass family)
Projected from a reference pathway through KEGG orthologs, so not all of it need apply to this organism.
Class: Metabolism > Biosynthesis of other secondary metabolites

Monobactams are beta-lactam antibiotics containing a monocyclic beta-lactam nucleus, which is structurally different from penicillin and cephalosporin core structures with another fused ring. This diagram shows biosynthesis of nocardicin A, a naturally occurring monobactam, via the pentapeptide formed by condensation of L-4-hydroxyphenylglycine (L-pHPG), L-arginine and L-serine. Other naturally occurring monobactams are also shown but the biosynthetic pathway is not yet fully characterized. Sulfazecin and other 3-aminomonobactamic acid derivatives are derived from serine or threonine, and tabtoxinine-beta-lactam is a phytotoxin. Aztreonam, a synthetic monobactam originally isolated as SQ 26,180 from Chromobacterium violaceum, is the first clinically used monobactam.

Reactions:
L-Aspartate => 4-Phospho-L-aspartate. ATP + L-Aspartate <=> ADP + 4-Phospho-L-aspartate (R00480, EC 2.7.2.4). Catalysed by aspartate kinase: 119270192, 119278259, 119287419, 119310670, 119312833, 119339597; bifunctional aspartokinase / homoserine dehydrogenase 1: 119301233, 119308766.
Sulfate => Adenylyl sulfate. ATP + Sulfate <=> Diphosphate + Adenylyl sulfate (R00529, EC 2.7.7.4). Catalysed by 3'-phosphoadenosine 5'-phosphosulfate synthase: 119303098, 119311775, 119352800, 119361844.
Pyruvate + L-Aspartate 4-semialdehyde => (2S,4S)-4-Hydroxy-2,3,4,5-tetrahydrodipicolinate. L-Aspartate 4-semialdehyde + Pyruvate <=> (2S,4S)-4-Hydroxy-2,3,4,5-tetrahydrodipicolinate + H2O (R10147, EC 4.3.3.7). Catalysed by 4-hydroxy-tetrahydrodipicolinate synthase: 119356012, 119356832, 119365142, 119366064.
(2S,4S)-4-Hydroxy-2,3,4,5-tetrahydrodipicolinate => 2,3,4,5-Tetrahydrodipicolinate. 2,3,4,5-Tetrahydrodipicolinate + NAD+ + H2O <=> (2S,4S)-4-Hydroxy-2,3,4,5-tetrahydrodipicolinate + NADH + H+ (R04198, EC 1.17.1.8). Catalysed by 4-hydroxy-tetrahydrodipicolinate reductase: 119285103, 119291011, 119325448, 119366928.
(2S,4S)-4-Hydroxy-2,3,4,5-tetrahydrodipicolinate => 2,3,4,5-Tetrahydrodipicolinate. 2,3,4,5-Tetrahydrodipicolinate + NADP+ + H2O <=> (2S,4S)-4-Hydroxy-2,3,4,5-tetrahydrodipicolinate + NADPH + H+ (R04199, EC 1.17.1.8). Catalysed by 4-hydroxy-tetrahydrodipicolinate reductase: 119285103, 119291011, 119325448, 119366928.

Other genes on the map:
119303233: aspartate-semialdehyde dehydrogenase-like [K00133; EC 1.2.1.11]
119311901: aspartate-semialdehyde dehydrogenase-like [K00133; EC 1.2.1.11]
